MapMan bin: RNA processing > RNA modification > tRNA methylation > TRM9-TRM112 tRNA uridine-methyltransferase complex > component TRM9
Species: Pisum sativum
Database: MapMan bin assignment (PLAZA 5.0)
Identifier: 16.5.7.4.1
Parent bin: RNA processing > RNA modification > tRNA methylation > TRM9-TRM112 tRNA uridine-methyltransferase complex

Genes assigned to this bin (1):
- Psat5g135960
